Organism: Hordeum vulgare
Source: PlantRegMap
Method: promoter motif matches that lie in conserved elements or pass the FunTFBS conservation filter

Targets with a functional binding site (FunTFBS) (13):
MLOC_10358 MLOC_11494 MLOC_312 MLOC_3969 MLOC_60207 MLOC_60992 MLOC_65033 MLOC_65286 MLOC_65616 MLOC_67224 MLOC_68770 MLOC_73533 MLOC_73996

Targets with a motif in a conserved element (76):
MLOC_45353, MLOC_63062, MLOC_53526, MLOC_23888, MLOC_45908, MLOC_81248, MLOC_17902, MLOC_74693, MLOC_34955, MLOC_6447, MLOC_64898, MLOC_70302, MLOC_37717, MLOC_55833, MLOC_15612, MLOC_3679, MLOC_18092, MLOC_74210, MLOC_57316, MLOC_65725, MLOC_75884, MLOC_6697, MLOC_59162, MLOC_31721, MLOC_68982,
MLOC_59078, MLOC_73966, MLOC_68431, MLOC_36380, MLOC_20862, MLOC_72340, MLOC_38074, MLOC_70114, MLOC_6059, MLOC_68427, MLOC_10472, MLOC_76486, MLOC_51106, MLOC_13080, MLOC_16457, EPlHVUG00000010065, MLOC_7365, MLOC_10095, MLOC_72011, MLOC_81078, MLOC_55203, MLOC_70299, MLOC_68983, MLOC_67225, MLOC_77595,
MLOC_80839, MLOC_52191, MLOC_45195, MLOC_73797, MLOC_74116, MLOC_62206, MLOC_73233, MLOC_75437, MLOC_40267, MLOC_71601, MLOC_6490, MLOC_55076, MLOC_43331, MLOC_51384, MLOC_65957, MLOC_21064, MLOC_57518, MLOC_67352, MLOC_65088, MLOC_66827, MLOC_34808, MLOC_6819, MLOC_74700, MLOC_38704, MLOC_63914,
MLOC_80454

Regulon: MLOC_59663 targets
